Dimethylallyl diphosphate biosynthesis in Formosa sediminum

Class: Isoprenoid biosynthesis. Proteins placed by automatic annotation (unreviewed entries).

Other members. Genes: FNB79_00425 (A0A516GLW4)
